A KEGG organism pathway
Organism: Macrococcus sp. IME1552 (Prokaryotes > Bacteria > Bacilli > Macrococcus)
The steps and any description are KEGG's general ones. This genome's genes are matched to them by orthology.

## Reactions
* L-Selenocysteine => L-Alanine + Hydrogen selenide. L-Selenocysteine + Reduced acceptor <=> Hydrogen selenide + L-Alanine + Acceptor (R03599, EC 4.4.1.16). Catalysed by cysteine desulfurase / selenocysteine lyase: BHM04_06790.
* L-Selenocystathionine => Selenohomocysteine. L-Selenocystathionine + H2O <=> Selenohomocysteine + Ammonia + Pyruvate (R04941, EC 4.4.1.13). Catalysed by cysteine-S-conjugate beta-lyase: BHM04_01745.
* L-Selenomethionine => Selenomethionyl-tRNA(Met). ATP + L-Selenomethionine + tRNA(Met) <=> AMP + Diphosphate + Selenomethionyl-tRNA(Met) (R04773, EC 6.1.1.10). Catalysed by methionyl-tRNA synthetase: BHM04_03245, BHM04_11030.
* Selenite => Hydrogen selenide. Hydrogen selenide + 3 NADP+ + 3 H2O <=> Selenite + 3 NADPH + 5 H+ (R03596, EC 1.8.1.9). Catalysed by thioredoxin reductase (NADPH): BHM04_06960.
* Methylselenic acid => Methaneselenol. 2 NADPH + 2 H+ + Methylselenic acid <=> 2 NADP+ + 2 H2O + Methaneselenol (R09372, EC 1.8.1.9). Catalysed by thioredoxin reductase (NADPH): BHM04_06960.

Name of this pathway: Selenocompound metabolism - Macrococcus sp. IME1552
KEGG pathway macr00450
Class: Metabolism > Metabolism of other amino acids
